A KEGG organism pathway
Organism: Neogale vison (American mink) (Eukaryotes > Animals > Mammals > Carnivora)
Projected from a reference pathway through KEGG orthologs, so not all of it need apply to this organism.

[Interactions and regulation (reference wiring, genes placed by orthology)]
* CDH1/122914642 [CDH1] activates CTNNB1.
* CTNNB1 is linked to CTNNA1/CTNNA2/122900720 [CTNNA] and ARHGAP10 (relation type not given).
* ARHGAP10 activates ACTB/ACTG1.
* CBL ubiquitinates MET.
* MET phosphorylates GAB1.
* GAB1 activates PIK3R3 group (PIK3R3, PIK3R2, PIK3R1, PIK3CD, PIK3CA, PIK3CB) and CRKL/CRK.
* PIK3R3 group activates CDC42/122901810 [CDC42].
* CDC42/122901810 [CDC42] activates WASL.
* WASL activates ACTR2 group (ACTR2, ACTR3, ACTR3B, ARPC5L, ARPC5, ARPC4, ARPC3, ARPC1B, ARPC1A, ARPC2, 122910643 [ARPC3], 122918582 [ARPC1A_B]).
* ACTR2 group activates ACTB/ACTG1.
* CRKL/CRK activates DOCK1.
* DOCK1 activates RAC1.
* RAC1 activates WASF1/WASF2.
* WASF1/WASF2 activates ACTR2 group.
* SRC activates HCLS1/CTTN and PTK2.
* HCLS1/CTTN activates DNM1/DNM3/DNM2.
* PTK2 activates BCAR1.
* BCAR1 phosphorylates PXN.
* PXN activates ACTB/ACTG1.
* FN1 activates ITGA5/ITGB1.
* ITGA5/ITGB1 activates ILK.
* ILK phosphorylates PXN.
* ARHGEF26 activates RHOG/122896297 [RHOG].
* RHOG/122896297 [RHOG] activates ELMO1/ELMO2/ELMO3.
* ELMO1/ELMO2/ELMO3 activates DOCK1.
* RHOA activates ACTB/ACTG1.
* VCL activates ACTB/ACTG1.

[Genes]
* PIK3CD (122899425): phosphatidylinositol 4,5-bisphosphate 3-kinase catalytic subunit delta isoform isoform X1 [K00922; EC 2.7.1.153]
* PIK3CA (122908712): phosphatidylinositol 4,5-bisphosphate 3-kinase catalytic subunit alpha isoform [K00922; EC 2.7.1.153]
* PIK3CB (122908899): phosphatidylinositol 4,5-bisphosphate 3-kinase catalytic subunit beta isoform [K00922; EC 2.7.1.153]
* DNM1 (122917207): dynamin-1 isoform X1 [K01528; EC 3.6.5.5]
* DNM3 (122918492): dynamin-3 isoform X1 [K01528; EC 3.6.5.5]
* CTNNB1 (122908975): catenin beta-1 [K02105]
* PIK3R3 (122899916): phosphatidylinositol 3-kinase regulatory subunit gamma [K02649]
* PIK3R2 (122909588): phosphatidylinositol 3-kinase regulatory subunit beta [K02649]
* PIK3R1 (122918946): phosphatidylinositol 3-kinase regulatory subunit alpha isoform X1 [K02649]
* RAC1 (122895963): ras-related C3 botulinum toxin substrate 1 isoform X1 [K04392]
* CDC42 (122899548): cell division control protein 42 homolog isoform X1 [K04393]
* 122901810: cell division control protein 42 homolog [K04393]
* CRKL (122903191): crk-like protein [K04438]
* CRK (122906356): adapter molecule crk isoform X1 [K04438]
* RHOA (122909429): transforming protein RhoA [K04513]
* CLTA (122917465): clathrin light chain A isoform X1 [K04644]
* CLTB (122892504): clathrin light chain B isoform X1 [K04645]
* CLTCL1 (122903170): clathrin heavy chain 2 isoform X1 [K04646]
* CLTC (122906513): clathrin heavy chain 1 isoform X1 [K04646]
* CBL (122912363): E3 ubiquitin-protein ligase CBL isoform X1 [K04707; EC 2.3.2.27]
* MET (122905007): hepatocyte growth factor receptor [K05099; EC 2.7.10.1]
* CDH1 (122911306): cadherin-1 [K05689]
* 122914642: cadherin-1-like [K05689]
* CTNNA1 (122891123): catenin alpha-1 [K05691]
* 122900720: catenin alpha [K05691]
* CTNNA2 (122915037): catenin alpha-2 isoform X1 [K05691]
* ACTB (122895995): actin, cytoplasmic 1 [K05692]
* ACTG1 (122905894): actin, cytoplasmic 2 [K05692]
* VCL (122900811): vinculin isoform X1 [K05700]
* SRC (122916091): proto-oncogene tyrosine-protein kinase Src isoform X1 [K05704; EC 2.7.10.2]
* FN1 (122902278): fibronectin isoform X1 [K05717]
* ITGB1 (122892401): integrin beta-1 [K05719]
* PTK2 (122904271): focal adhesion kinase 1 isoform X1 [K05725; EC 2.7.10.2]
* BCAR1 (122911232): breast cancer anti-estrogen resistance protein 1 isoform X1 [K05726]
* WASF2 (122899633): wiskott-Aldrich syndrome protein family member 2 [K05748]
* WASF1 (122903649): wiskott-Aldrich syndrome protein family member 1 isoform X1 [K05753]
* ARPC5L (122917255): actin-related protein 2/3 complex subunit 5-like protein [K05754]
* ARPC5 (122918610): actin-related protein 2/3 complex subunit 5 [K05754]
* ARPC4 (122909226): actin-related protein 2/3 complex subunit 4 [K05755]
* ARPC3 (122903441): actin-related protein 2/3 complex subunit 3 [K05756]
* 122910643: LOW QUALITY PROTEIN: actin-related protein 2/3 complex subunit 3-like [K05756]
* ARPC1B (122895772): actin-related protein 2/3 complex subunit 1B [K05757]
* ARPC1A (122895775): actin-related protein 2/3 complex subunit 1A [K05757]
* 122918582: actin-related protein 2/3 complex subunit 1A-like [K05757]
* ARPC2 (122902297): actin-related protein 2/3 complex subunit 2 [K05758]
* PXN (122903363): paxillin isoform X1 [K05760]
* HCLS1 (122908892): hematopoietic lineage cell-specific protein [K06106]
* CTTN (122913262): src substrate cortactin isoform X1 [K06106]
* ILK (122912679): integrin-linked protein kinase [K06272; EC 2.7.11.1]
* CAV1 (122905006): caveolin-1 isoform X1 [K06278]
* ITGA5 (122892628): integrin alpha-5 [K06484]
* 122896297: Ras homolog gene family, member G [K07863]
* RHOG (122912640): Ras homolog gene family, member G [K07863]
* GAB1 (122889621): GRB2-associated-binding protein 1 [K09593]
* ELMO1 (122904984): engulfment and cell motility protein 1 isoform X1 [K12366]
* CAV2 (122905005): caveolin-2 isoform X1 [K12958]
* CAV3 (122910620): caveolin-3 [K12959]
* DOCK1 (122901212): dedicator of cytokinesis protein 1 isoform X1 [K13708]
* MAD2L2 (122899454): mitotic spindle assembly checkpoint protein MAD2B [K13728]
* ARHGAP10 (122889598): rho GTPase-activating protein 10 [K13736]
* SEPTIN1 (122895495): septin 1 [K13737]
* CD2AP (122908966): CD2-associated protein [K13738]
* ARHGEF26 (122908620): rho guanine nucleotide exchange factor 26 isoform X1 [K13744]
* SEPTIN3 (122891849): neuronal-specific septin-3 isoform X1 [K16938]
* SEPTIN12 (122895318): septin-12 isoform X1 [K16938]
* SEPTIN9 (122905943): septin-9 isoform X1 [K16938]
* SEPTIN11 (122889462): septin-11 isoform X1 [K16939]
* SEPTIN8 (122891850): septin-8 isoform X1 [K16939]
* SEPTIN6 (122897694): septin-6 isoform X1 [K16939]
* SEPTIN2 (122902479): septin-2 [K16942]
* ACTR2 (122916541): actin-related protein 2 isoform X1 [K17260]
* SHC2 (122909991): SHC-transforming protein 2 isoform X1 [K17447]
* SHC3 (122917799): SHC-transforming protein 3 [K17448]
* SHC4 (122893234): SHC-transforming protein 4 isoform X1 [K17449]
* ACTR3 (122902719): actin-related protein 3 [K18584]
* ACTR3B (122905225): actin-related protein 3B isoform X1 [K18584]
* ELMO2 (122916012): engulfment and cell motility protein 2 [K18985]
* ELMO3 (122911357): engulfment and cell motility protein 3 [K19241]
* DNM2 (122909721): dynamin-2 isoform X1 [K23484; EC 3.6.5.5]
* WASL (122905033): neural Wiskott-Aldrich syndrome protein [K23612]

This pathway is Bacterial invasion of epithelial cells - Neogale vison (American mink).
KEGG pathway nvs05100
Class: Human Diseases > Infectious disease: bacterial

Many pathogenic bacteria can invade phagocytic and non-phagocytic cells and colonize them intracellularly, then become disseminated to other cells. Invasive bacteria induce their own uptake by non-phagocytic host cells (e.g. epithelial cells) using two mechanisms referred to as zipper model and trigger model. Listeria, Staphylococcus, Streptococcus, and Yersinia are examples of bacteria that enter using the zipper model. These bacteria express proteins on their surfaces that interact with cellular receptors, initiating signalling cascades that result in close apposition of the cellular membrane around the entering bacteria. Shigella and Salmonella are the examples of bacteria entering cells using the trigger model. These bacteria use type III secretion systems to inject protein effectors that interact with the actin cytoskeleton.
